Pathway: Aminoacyl-tRNA biosynthesis - Endozoicomonas sp. SCSIO W0465
KEGG pathway enw00970
Organism: Endozoicomonas sp. SCSIO W0465 (Prokaryotes > Bacteria > other Gammaproteobacteria > Endozoicomonas)
Projected from a reference pathway through KEGG orthologs, so not all of it need apply to this organism.
Class: Genetic Information Processing > Translation

Reactions:
  L-Tyrosine => L-Tyrosyl-tRNA(Tyr). ATP + L-Tyrosine + tRNA(Tyr) <=> AMP + Diphosphate + L-Tyrosyl-tRNA(Tyr) (R02918, EC 6.1.1.1). Catalysed by tyrosyl-tRNA synthetase: tyrS (MJO57_10070).
  L-Alanine => L-Alanyl-tRNA. ATP + L-Alanine + tRNA(Ala) <=> AMP + Diphosphate + L-Alanyl-tRNA (R03038, EC 6.1.1.7). Catalysed by alanyl-tRNA synthetase: alaS (MJO57_11890).
  L-Arginine => L-Arginyl-tRNA(Arg). ATP + L-Arginine + tRNA(Arg) <=> AMP + Diphosphate + L-Arginyl-tRNA(Arg) (R03646, EC 6.1.1.19). Catalysed by arginyl-tRNA synthetase: argS (MJO57_25130).
  L-Asparaginyl-tRNA(Asn) => L-Aspartyl-tRNA(Asn). L-Asparaginyl-tRNA(Asn) + L-Glutamate + Orthophosphate + ADP <=> L-Aspartyl-tRNA(Asn) + L-Glutamine + ATP + H2O (R04212, EC 6.3.5.6). Catalysed by aspartyl-tRNA(Asn)/glutamyl-tRNA(Gln) amidotransferase subunit A: gatA (MJO57_23490); aspartyl-tRNA(Asn)/glutamyl-tRNA(Gln) amidotransferase subunit B: gatB (MJO57_23495); aspartyl-tRNA(Asn)/glutamyl-tRNA(Gln) amidotransferase subunit C: gatC (MJO57_23485).
  L-Cysteine => L-Cysteinyl-tRNA(Cys). ATP + L-Cysteine + tRNA(Cys) <=> AMP + Diphosphate + L-Cysteinyl-tRNA(Cys) (R03650, EC 6.1.1.16). Catalysed by cysteinyl-tRNA synthetase: cysS (MJO57_17395).
  L-Glutamine => Glutaminyl-tRNA. ATP + L-Glutamine + tRNA(Gln) <=> AMP + Diphosphate + Glutaminyl-tRNA (R03652, EC 6.1.1.18). Catalysed by glutaminyl-tRNA synthetase: MJO57_17400.
  Glutaminyl-tRNA => L-Glutamyl-tRNA(Gln). Glutaminyl-tRNA + L-Glutamate + Orthophosphate + ADP <=> L-Glutamyl-tRNA(Gln) + L-Glutamine + ATP + H2O (R03905, EC 6.3.5.7). Catalysed by aspartyl-tRNA(Asn)/glutamyl-tRNA(Gln) amidotransferase subunit A: gatA; aspartyl-tRNA(Asn)/glutamyl-tRNA(Gln) amidotransferase subunit B: gatB; aspartyl-tRNA(Asn)/glutamyl-tRNA(Gln) amidotransferase subunit C: gatC.
  Glycine => Glycyl-tRNA(Gly). ATP + Glycine + tRNA(Gly) <=> AMP + Diphosphate + Glycyl-tRNA(Gly) (R03654, EC 6.1.1.14). Catalysed by glycyl-tRNA synthetase alpha chain: glyQ (MJO57_00045); glycyl-tRNA synthetase beta chain: glyS (MJO57_00040).
  L-Histidine => L-Histidyl-tRNA(His). ATP + L-Histidine + tRNA(His) <=> AMP + Diphosphate + L-Histidyl-tRNA(His) (R03655, EC 6.1.1.21). Catalysed by histidyl-tRNA synthetase: hisS (MJO57_13155).
  L-Isoleucine => L-Isoleucyl-tRNA(Ile). ATP + L-Isoleucine + tRNA(Ile) <=> AMP + Diphosphate + L-Isoleucyl-tRNA(Ile) (R03656, EC 6.1.1.5). Catalysed by isoleucyl-tRNA synthetase: ileS (MJO57_04615).
  L-Leucine => L-Leucyl-tRNA. ATP + L-Leucine + tRNA(Leu) <=> AMP + Diphosphate + L-Leucyl-tRNA (R03657, EC 6.1.1.4). Catalysed by leucyl-tRNA synthetase: leuS (MJO57_07160).
  L-Lysine => L-Lysyl-tRNA. ATP + L-Lysine + tRNA(Lys) <=> AMP + Diphosphate + L-Lysyl-tRNA (R03658, EC 6.1.1.6). Catalysed by lysyl-tRNA synthetase, class II: lysS (MJO57_20785).
  L-Methionine => L-Methionyl-tRNA. ATP + L-Methionine + tRNA(Met) <=> AMP + Diphosphate + L-Methionyl-tRNA (R03659, EC 6.1.1.10). Catalysed by methionyl-tRNA synthetase: metG (MJO57_10305).
  L-Methionyl-tRNA + 10-Formyltetrahydrofolate <=> Tetrahydrofolate + N-Formylmethionyl-tRNA (R03940, EC 2.1.2.9). Catalysed by methionyl-tRNA formyltransferase: fmt (MJO57_00085), MJO57_15345.
  L-Phenylalanine => L-Phenylalanyl-tRNA(Phe). ATP + L-Phenylalanine + tRNA(Phe) <=> AMP + Diphosphate + L-Phenylalanyl-tRNA(Phe) (R03660, EC 6.1.1.20). Catalysed by phenylalanyl-tRNA synthetase alpha chain: pheS (MJO57_22735); phenylalanyl-tRNA synthetase beta chain: pheT (MJO57_22730).
  L-Proline => L-Prolyl-tRNA(Pro). ATP + L-Proline + tRNA(Pro) <=> AMP + Diphosphate + L-Prolyl-tRNA(Pro) (R03661, EC 6.1.1.15). Catalysed by prolyl-tRNA synthetase: MJO57_20480.
  L-Serine => L-Seryl-tRNA(Ser). ATP + L-Serine + tRNA(Ser) <=> AMP + Diphosphate + L-Seryl-tRNA(Ser) (R03662, EC 6.1.1.11). Catalysed by seryl-tRNA synthetase: serS (MJO57_16650).
  L-Threonine => L-Threonyl-tRNA(Thr). ATP + L-Threonine + tRNA(Thr) <=> AMP + Diphosphate + L-Threonyl-tRNA(Thr) (R03663, EC 6.1.1.3). Catalysed by threonyl-tRNA synthetase: thrS (MJO57_10925).
  L-Tryptophan => L-Tryptophanyl-tRNA(Trp). ATP + L-Tryptophan + tRNA(Trp) <=> AMP + Diphosphate + L-Tryptophanyl-tRNA(Trp) (R03664, EC 6.1.1.2). Catalysed by tryptophanyl-tRNA synthetase: trpS (MJO57_06145), MJO57_12400.
  L-Valine => L-Valyl-tRNA(Val). ATP + L-Valine + tRNA(Val) <=> AMP + Diphosphate + L-Valyl-tRNA(Val) (R03665, EC 6.1.1.9). Catalysed by valyl-tRNA synthetase: MJO57_16840.
  L-Aspartate => L-Aspartyl-tRNA(Asp). tRNA(Asp) + L-Aspartate + ATP <=> L-Aspartyl-tRNA(Asp) + Diphosphate + AMP (R05577, EC 6.1.1.12). Catalysed by aspartyl-tRNA synthetase: aspS (MJO57_20445).
  L-Glutamate => L-Glutamyl-tRNA(Glu). tRNA(Glu) + L-Glutamate + ATP <=> L-Glutamyl-tRNA(Glu) + Diphosphate + AMP (R05578, EC 6.1.1.17). Catalysed by glutamyl-tRNA synthetase: gltX (MJO57_26665).
  L-Serine => L-Seryl-tRNA(Sec). ATP + L-Serine + tRNA(Sec) <=> AMP + Diphosphate + L-Seryl-tRNA(Sec) (R08218, EC 6.1.1.11). Catalysed by seryl-tRNA synthetase: serS.

Other genes on the map:
  MJO57_26670: tRNA-Ala [K14218]
  MJO57_26725: tRNA-Ala [K14218]
  MJO57_30240: tRNA-Ala [K14218]
  MJO57_31105: tRNA-Ala [K14218]
  MJO57_02560: tRNA-Arg [K14219]
  MJO57_08020: tRNA-Arg [K14219]
  MJO57_12735: tRNA-Arg [K14219]
  MJO57_13730: tRNA-Arg [K14219]
  MJO57_18950: tRNA-Arg [K14219]
  MJO57_08365: tRNA-Asn [K14220]
  MJO57_08375: tRNA-Asn [K14220]
  MJO57_13660: tRNA-Asn [K14220]
  MJO57_11450: tRNA-Asp [K14221]
  MJO57_11935: tRNA-Asp [K14221]
  MJO57_11945: tRNA-Asp [K14221]
  MJO57_15615: tRNA-Cys [K14222]
  MJO57_15625: tRNA-Cys [K14222]
  MJO57_23910: tRNA-Gln [K14223]
  MJO57_23980: tRNA-Gln [K14223]
  MJO57_24025: tRNA-Gln [K14223]
  MJO57_26675: tRNA-Glu [K14224]
  MJO57_26685: tRNA-Glu [K14224]
  MJO57_26695: tRNA-Glu [K14224]
  MJO57_26980: tRNA-Glu [K14224]
  MJO57_06220: tRNA-Gly [K14225]
  MJO57_15610: tRNA-Gly [K14225]
  MJO57_26680: tRNA-Gly [K14225]
  MJO57_26690: tRNA-Gly [K14225]
  MJO57_26700: tRNA-Gly [K14225]
  MJO57_08805: tRNA-His [K14226]
  MJO57_14010: tRNA-His [K14226]
  MJO57_30245: tRNA-Ile [K14227]
  MJO57_31110: tRNA-Ile [K14227]
  MJO57_04045: tRNA-Leu [K14228]
  MJO57_13015: tRNA-Leu [K14228]
  MJO57_14015: tRNA-Leu [K14228]
  MJO57_15620: tRNA-Leu [K14228]
  MJO57_28260: tRNA-Leu [K14228]
  MJO57_28265: tRNA-Leu [K14228]
  MJO57_08370: tRNA-Lys [K14229]
  MJO57_08380: tRNA-Lys [K14229]
  MJO57_20315: tRNA-Lys [K14229]
  MJO57_04060: tRNA-Met [K14230]
  MJO57_13255: tRNA-Met [K14230]
  MJO57_13260: tRNA-Met [K14230]
  MJO57_13265: tRNA-Met [K14230]
  MJO57_13270: tRNA-Met [K14230]
  MJO57_23915: tRNA-Met [K14230]
  MJO57_23985: tRNA-Met [K14230]
  MJO57_29095: tRNA-Phe [K14231]
  MJO57_29100: tRNA-Phe [K14231]
  MJO57_12855: tRNA-Pro [K14232]
  MJO57_13735: tRNA-Pro [K14232]
  MJO57_14035: tRNA-Pro [K14232]
  MJO57_21055: tRNA-Pro [K14232]
  MJO57_21060: tRNA-Pro [K14232]
  MJO57_22000: tRNA-Pro [K14232]
  MJO57_02930: tRNA-Ser [K14233]
  MJO57_11920: tRNA-Ser [K14233]
  MJO57_17260: tRNA-Ser [K14233]
  MJO57_17265: tRNA-Ser [K14233]
  MJO57_18945: tRNA-Ser [K14233]
  MJO57_06225: tRNA-Thr [K14234]
  MJO57_26045: tRNA-Thr [K14234]
  MJO57_06230: tRNA-Trp [K14235]
  MJO57_06215: tRNA-Tyr [K14236]
  MJO57_11455: tRNA-Val [K14237]
  MJO57_11940: tRNA-Val [K14237]
  MJO57_11950: tRNA-Val [K14237]
  MJO57_13675: tRNA-Val [K14237]
